RNA degradation - Mycolicibacterium brumae
KEGG pathway mbrm03018
Organism: Mycolicibacterium brumae (Prokaryotes > Bacteria > Actinomycetota > Mycolicibacterium)
Projected from a reference pathway through KEGG orthologs, so not all of it need apply to this organism.
Only part of this genome's gene assignments is listed here.
Class: Genetic Information Processing > Folding, sorting and degradation

## Genes
L2Z93_001873: 6-phosphofructokinase [K00850; EC 2.7.1.11]
L2Z93_001099: RNA degradosome polyphosphate kinase [K00937; EC 2.7.4.1]
eno (L2Z93_000753): enolase 1/2/3 [K01689; EC 4.2.1.11]
rho (L2Z93_000994): transcription termination factor Rho [K03628]
L2Z93_002462: DEAD/DEAH box helicase [K03654; EC 5.6.2.4]
dnaK (L2Z93_003530): molecular chaperone DnaK [K04043]
groL (L2Z93_003111): chaperonin GroEL [K04077; EC 5.6.1.7]
groL (L2Z93_003425): chaperonin GroEL [K04077; EC 5.6.1.7]
L2Z93_002473: Rne/Rng family ribonuclease [K08300; EC 3.1.26.12]
ppk2 (L2Z93_002802): polyphosphate kinase [K22468; EC 2.7.4.34]
ppk2 (L2Z93_002982): polyphosphate kinase [K22468; EC 2.7.4.34]
